Carbohydrate metabolism > sucrose metabolism > regulation of sucrose/starch partitioning > bifunctional 6-phosphofructo-2-kinase and fructose-2,6-bisphosphatase
Davidia involucrata, MapMan bin assignment (PLAZA 5.0)

Identifier: 3.1.5.1
Parent bin: Carbohydrate metabolism > sucrose metabolism > regulation of sucrose/starch partitioning

Genes assigned to this bin (3):
- Dinv07104
- Dinv09644
- Dinv28665
